MapMan bin: RNA biosynthesis > RNA polymerase II-dependent transcription > transcription co-activation > MEDIATOR complex > tail module > component MED2/MED29/MED32
Species: Carica papaya
Database: MapMan bin assignment (PLAZA 5.0)
Identifier: 15.3.4.4.3.1
Parent bin: RNA biosynthesis > RNA polymerase II-dependent transcription > transcription co-activation > MEDIATOR complex > tail module

Genes assigned to this bin (1):
- Cpa.g.sc31.66
